Pseudomonas brassicacearum BS3663

Carbohydrate-active enzymes of this genome, by CAZy family (locus or protein name [GenBank protein]).
Taxonomy ID: 930166
Lineage: cellular organisms; Bacteria; Pseudomonadati; Pseudomonadota; Gammaproteobacteria; Pseudomonadales; Pseudomonadaceae; Pseudomonas
Glycoside Hydrolases (GH) in 31 proteins; GlycosylTransferases (GT) in 51 proteins; Polysaccharide Lyases (PL) in 5 proteins; Carbohydrate Esterases (CE) in 4 proteins; Carbohydrate-Binding Modules (CBM) in 8 proteins

GH3 (2): SAMN04490180_6058 [SDQ00520.1]; SAMN04490180_0262 [SDP07575.1]
GH13 (4): SAMN04490180_1687 [SDP52237.1]; SAMN04490180_5693 [SDP99594.1]; SAMN04490180_0481 [SDP15507.1]; SAMN04490180_0480 [SDP15471.1]
GH15 (1): SAMN04490180_2674 [SDP74407.1]
GH19 (2): SAMN04490180_0333 [SDP10444.1]; SAMN04490180_5864 [SDQ00051.1]
GH23 (4): SAMN04490180_3379 [SDP85795.1]; SAMN04490180_4335 [SDP94257.1]; SAMN04490180_0088 [SDP01598.1]; SAMN04490180_0249 [SDP07097.1]
GH23+CBM50+CBM50 (1): SAMN04490180_1994 [SDP59669.1]
GH32 (1): SAMN04490180_1011 [SDP33043.1]
GH37 (1): SAMN04490180_1027 [SDP33614.1]
GH68 (1): SAMN04490180_3888 [SDP91124.1]
GH73 (1): SAMN04490180_6264 [SDQ00987.1]
GH77 (1): SAMN04490180_1686 [SDP52221.1]
GH102 (1): SAMN04490180_4209 [SDP93534.1]
GH103 (2): SAMN04490180_3844 [SDP90779.1]; SAMN04490180_3854 [SDP90860.1]
GH186 (2): SAMN04490180_5073 [SDP97831.1]; SAMN04490180_5727 [SDP99706.1]
GHnc (3): SAMN04490180_0625 [SDP20260.1]; SAMN04490180_2818 [SDP76975.1]; SAMN04490180_3853 [SDP90849.1]
GT2 (15): SAMN04490180_6259 [SDQ00971.1]; SAMN04490180_6269 [SDQ01004.1]; SAMN04490180_5140 [SDP98102.1]; SAMN04490180_2400 [SDP68468.1]; SAMN04490180_6138 [SDQ00679.1]; SAMN04490180_5074 [SDP97836.1]; SAMN04490180_0070 [SDP00974.1]; SAMN04490180_5191 [SDP98260.1]; SAMN04490180_4817 [SDP96830.1]; SAMN04490180_2409 [SDP68660.1]; SAMN04490180_0050 [SDP00252.1]; SAMN04490180_3425 [SDP86352.1]; SAMN04490180_2531 [SDP71577.1]; SAMN04490180_1618 [SDP50687.1]; SAMN04490180_2532 [SDP71605.1]
GT2+GT2+GTnc (1): SAMN04490180_6267 [SDQ00996.1]
GT4 (12): SAMN04490180_4596 [SDP95800.1]; SAMN04490180_5190 [SDP98257.1]; SAMN04490180_2529 [SDP71526.1]; SAMN04490180_4597 [SDP95805.1]; SAMN04490180_4588 [SDP95760.1]; SAMN04490180_3562 [SDP87936.1]; SAMN04490180_4598 [SDP95813.1]; SAMN04490180_4589 [SDP95765.1]; SAMN04490180_5186 [SDP98242.1]; SAMN04490180_3281 [SDP84440.1]; SAMN04490180_0057 [SDP00514.1]; SAMN04490180_5179 [SDP98217.1]
GT4+GT2 (1): SAMN04490180_2407 [SDP68617.1]
GT5 (1): SAMN04490180_1684 [SDP52189.1]
GT9 (2): SAMN04490180_5177 [SDP98210.1]; SAMN04490180_5178 [SDP98213.1]
GT19 (1): SAMN04490180_5810 [SDP99957.1]
GT28 (1): SAMN04490180_3456 [SDP86794.1]
GT30 (1): SAMN04490180_5205 [SDP98296.1]
GT35 (1): SAMN04490180_5047 [SDP97743.1]
GT44 (1): SAMN04490180_5325 [SDP98597.1]
GT51 (3): SAMN04490180_3668 [SDP89052.1]; SAMN04490180_5108 [SDP97955.1]; SAMN04490180_4270 [SDP93853.1]
GT104 (1): SAMN04490180_0109 [SDP02296.1]
GT119 (2): SAMN04490180_3457 [SDP86808.1]; SAMN04490180_3855 [SDP90874.1]
GT121 (2): SAMN04490180_5192 [SDP98264.1]; SAMN04490180_2530 [SDP71552.1]
GTnc (2): SAMN04490180_1770 [SDP54146.1]; SAMN04490180_2415 [SDP68814.1]
GTnc+GT2 (1): SAMN04490180_2403 [SDP68515.1]
PL5 (1): SAMN04490180_3431 [SDP86441.1]
PL7 (4): SAMN04490180_4193 [SDP93464.1]; SAMN04490180_2273 [SDP65797.1]; SAMN04490180_4191 [SDP93449.1]; SAMN04490180_4192 [SDP93457.1]
CE4 (1): SAMN04490180_2969 [SDP79608.1]
CE4+GH153 (1): SAMN04490180_4816 [SDP96825.1]
CE9 (1): SAMN04490180_3373 [SDP85727.1]
CE11 (1): SAMN04490180_3450 [SDP86710.1]
CBM48+GH13 (3): SAMN04490180_0482 [SDP15539.1]; SAMN04490180_1685 [SDP52205.1]; SAMN04490180_1689 [SDP52272.1]
CBM50 (4): SAMN04490180_5827 [SDP99990.1]; SAMN04490180_4714 [SDP96371.1]; SAMN04490180_4969 [SDP97508.1]; SAMN04490180_5236 [SDP98380.1]